# Carbon fixation pathways in prokaryotes - Geobacter anodireducens
KEGG pathway gao00720
Organism: Geobacter anodireducens (Prokaryotes > Bacteria > Thermodesulfobacteriota > Geobacter)
Genes are placed on KEGG's reference pathway by orthology. The organism may not use every step.
Only part of this genome's gene assignments is listed here.
Class: Metabolism > Energy metabolism

Carbon fixation is an important pathway for autotrophs living in various environments. Plants and cyanobacteria fix CO2 as organic compounds using solar energy mainly by the reductive pentose phosphate cycle (also called Calvin cycle, Calvin-Benson cycle, or Calvin-Benson-Bassham cycle). There are, at least, five additional carbon fixation pathways known to exist in autotrophic bacteria and archaea, which differ in reducing compounds, energy source, and oxygen sensitivity of enzymes. (i) The reductive citric acid cycle (Arnon-Buchanan cycle) is found in microaerophiles and anaerobes, such as green sulfur bacteria. In one complete turn of this cycle, four molecules of CO2 are fixed by the enzymes that are sensitive to oxygen, resulting in the production of one molecule of oxaloacetate, which is itself an intermediate of the cycle. (ii) The reductive acetyl-CoA pathway (Wood-Ljungdahl pathway) is found in strictly anaerobic bacteria and archaea (Proteobacteria, Planctomycetes, Spirochaetes, and Euryarchaeota), some of which are methane-forming. A bifunctional enzyme, carbon monoxide dehydrogenase/acetyl-CoA synthase, catalyzes the reactions from CO2 to CO and from CO2 to a methyl group, and then to generate acetyl-CoA. (iii) The 3-hydroxypropionate bicycle is found in some green non-sulphur bacteria of the family Chloroflexaceae. In one complete turn of this bicycle, three molecules of bicarbonate are converted into one molecule of pyruvate. In addition, this bicycle provides the secondary benefit of useful intermediates for biosynthesis: acetyl-CoA, glyoxylate, and succinyl-CoA. (iv) The hydroxypropionate-hydroxybutyrate cycle is found in aerobic Crenarchaeota, Acidianus, Metallosphaera, and Sulfolobales. Some of the intermediates and the carboxylation reactions are the same as in the 3-hydroxypropionate bicycle. One complete turn of this cycle generates two molecules of acetyl-CoA, one of which is reutilized in the the cycle and the other is removed for cell material biosynthesis. (v) The dicarboxylate-hydroxybutyrate cycle was named after its intermediates: succinate (a kind of dicarboxylate) and hydroxybutyrate. This cycle has been found only in Ignicoccus hospitals, a strictly anaerobic hyperthermophilic archaea. Recent genome study suggests that this cycle may exist in Desulfurococcales (to which Ignicoccus belongs) and Thermoproteales (a taxon close to the origin of archaea). The first half of the cycle, from acetyl-CoA to succinate-CoA, corresponds to the reductive citric acid cycle and the latter half of the cycle, from succinate-CoA to two molecules of acetyl-CoA, corresponds to the hydroxypropionate-hydroxybutyrate cycle.

Reductive citrate cycle (Arnon-Buchanan cycle) (module M00173, partly present)
1. Acetyl-CoA => Pyruvate. 2 Reduced ferredoxin + Acetyl-CoA + CO2 + 2 H+ <=> 2 Oxidized ferredoxin + Pyruvate + CoA (R01196, EC 1.2.7.1, 1.2.7.11). Catalysed by 2-oxoglutarate/2-oxoacid ferredoxin oxidoreductase subunit alpha: A2G06_07550; 2-oxoglutarate/2-oxoacid ferredoxin oxidoreductase subunit beta: A2G06_07555, A2G06_09645; pyruvate-ferredoxin/flavodoxin oxidoreductase: A2G06_15945. Alternatively: Pyruvate + CoA + Oxidized flavodoxin <=> Acetyl-CoA + CO2 + Reduced flavodoxin (R10866, EC 1.2.8.1). Catalysed by pyruvate-ferredoxin/flavodoxin oxidoreductase: A2G06_15945.
2. Pyruvate => Phosphoenolpyruvate. ATP + Pyruvate + H2O <=> AMP + Phosphoenolpyruvate + Orthophosphate (R00199, EC 2.7.9.2). Catalysed by pyruvate, water dikinase: A2G06_12750.
3. Phosphoenolpyruvate => Oxaloacetate. Reaction R00345.
4. Oxaloacetate => (S)-Malate. Reaction R00342.
5. (S)-Malate <=> Fumarate. Reaction R01082.
6. Fumarate <=> Succinate. Quinone + Succinate <=> Hydroquinone + Fumarate (R02164, EC 1.3.5.1). Catalysed by succinate dehydrogenase flavoprotein subunit: sdhA (A2G06_10925); succinate dehydrogenase iron-sulfur subunit: A2G06_10920; succinate dehydrogenase cytochrome b subunit: A2G06_10930.
7. Succinate => Succinyl-CoA. ATP + Succinate + CoA <=> ADP + Orthophosphate + Succinyl-CoA (R00405, EC 6.2.1.5). Catalysed by succinyl-CoA synthetase alpha subunit: A2G06_11500; succinyl-CoA synthetase beta subunit: sucC (A2G06_11505).
8. Succinyl-CoA => 2-Oxoglutarate. 2 Reduced ferredoxin + Succinyl-CoA + CO2 + 2 H+ <=> 2 Oxidized ferredoxin + 2-Oxoglutarate + CoA (R01197, EC 1.2.7.11, 1.2.7.3). Catalysed by 2-oxoglutarate/2-oxoacid ferredoxin oxidoreductase subunit alpha: A2G06_07550; 2-oxoglutarate/2-oxoacid ferredoxin oxidoreductase subunit beta: A2G06_07555, A2G06_09645; 2-oxoglutarate ferredoxin oxidoreductase subunit delta: A2G06_07545, A2G06_09655; 2-oxoglutarate ferredoxin oxidoreductase subunit gamma: A2G06_07560, A2G06_09640.
9. 2-Oxoglutarate => Isocitrate. Isocitrate + NADP+ <=> 2-Oxoglutarate + CO2 + NADPH + H+ (R00267, EC 1.1.1.42). Catalysed by isocitrate dehydrogenase: A2G06_02520.
10. Isocitrate => cis-Aconitate. Isocitrate <=> cis-Aconitate + H2O (R01900, EC 4.2.1.3). Catalysed by aconitate hydratase 2 / 2-methylisocitrate dehydratase: A2G06_08725; aconitate hydratase A / 2-methylisocitrate dehydratase: A2G06_05325.
11. cis-Aconitate => Citrate. Citrate <=> cis-Aconitate + H2O (R01325, EC 4.2.1.3). Catalysed by aconitate hydratase 2 / 2-methylisocitrate dehydratase: A2G06_08725; aconitate hydratase A / 2-methylisocitrate dehydratase: A2G06_05325.
12. Citrate => (3S)-Citryl-CoA. Reaction R01322.
13. (3S)-Citryl-CoA => Oxaloacetate + Acetyl-CoA. Reaction R00354.

Further reactions
* Acetyl-CoA => Malonyl-CoA. ATP + Acetyl-CoA + HCO3- <=> ADP + Orthophosphate + Malonyl-CoA (R00742, EC 6.4.1.2). Catalysed by acetyl-CoA carboxylase, biotin carboxylase subunit: A2G06_06775; acetyl-CoA carboxylase carboxyl transferase subunit alpha: A2G06_09995; acetyl-CoA carboxylase carboxyl transferase subunit beta: A2G06_05655; acetyl-CoA carboxylase biotin carboxyl carrier protein: A2G06_06770.
* (S)-Methylmalonyl-CoA => (R)-Methylmalonyl-CoA. (R)-Methylmalonyl-CoA <=> (S)-Methylmalonyl-CoA (R02765, EC 5.1.99.1). Catalysed by methylmalonyl-CoA/ethylmalonyl-CoA epimerase: A2G06_15450.
* (R)-Methylmalonyl-CoA <=> Succinyl-CoA (R00833, EC 5.4.99.2). Catalysed by methylmalonyl-CoA mutase, C-terminal domain: A2G06_09110.
* 10-Formyltetrahydrofolate => 5,10-Methenyltetrahydrofolate. 5,10-Methenyltetrahydrofolate + H2O <=> 10-Formyltetrahydrofolate + H+ (R01655, EC 3.5.4.9). Catalysed by methylenetetrahydrofolate dehydrogenase (NADP+) / methenyltetrahydrofolate cyclohydrolase: A2G06_00805.
* 5,10-Methenyltetrahydrofolate => 5,10-Methylenetetrahydrofolate. 5,10-Methylenetetrahydrofolate + NADP+ <=> 5,10-Methenyltetrahydrofolate + NADPH (R01220, EC 1.5.1.5). Catalysed by methylenetetrahydrofolate dehydrogenase (NADP+) / methenyltetrahydrofolate cyclohydrolase: A2G06_00805.
* 5,10-Methylenetetrahydrofolate => 5-Methyltetrahydrofolate. 5-Methyltetrahydrofolate + NAD+ <=> 5,10-Methylenetetrahydrofolate + NADH + H+ (R07168, EC 1.5.1.54). Catalysed by methylenetetrahydrofolate reductase (NADH): A2G06_12355.
* Acetyl-CoA <=> Acetyl phosphate. Acetyl-CoA + Orthophosphate <=> CoA + Acetyl phosphate (R00230, EC 2.3.1.8). Catalysed by phosphate acetyltransferase: A2G06_04070.
